L-tyrosine biosynthesis III

Organism: Cannabis sativa Purple Kush
Source: Csativa_pkCyc enzyme list, placed on PMN pathways by enzyme name (computationally predicted pathway/genome database)

Steps:
1. chorismate => prephenate (EC 5.4.99.5; CHORISMATEMUT-RXN)
   enzyme: chorismate mutase, encoded by PK28679.1, PK07258.1, PK08717.1
2. prephenate + L-aspartate <=> L-arogenate + oxaloacetate (EC 2.6.1.78; PREPHENATE-ASP-TRANSAMINE-RXN)
   no enzyme is linked to this step in the database
3. prephenate + L-glutamate <=> L-arogenate + 2-oxoglutarate (EC 2.6.1.79; PREPHENATE-TRANSAMINE-RXN)
   no enzyme is linked to this step in the database
   follows step 1
4. L-arogenate + NAD+ => L-tyrosine + CO2 + NADH (EC 1.3.1.43; CYCLOHEXADIENYL-DEHYDROGENASE-RXN)
   enzyme: arogenate dehydrogenase, encoded by PK23381.1, PK19905.1, PK21450.1
   follows step 2

Genes (6): PK28679.1, PK07258.1, PK08717.1, PK23381.1, PK19905.1, PK21450.1

Identifier: PWY-6120
Pathway class: L-tyrosine Biosynthesis
Expected taxonomic range: Embryophyta; Fungi; Bacteria
References: PMID 12354106, 4206476, 4379953, 15171683, 2590341

Summary (from the reference record of this pathway):
General Background The three aromatic amino acids, L-tryptophan, L-tyrosine, and L-phenylalanine, derived from the common precursor chorismate, are constituents of proteins, and precursors of many plant secondary metabolites. Two steps are required for conversion of prephenate to L-tyrosine: a dehydrogenation/decarboxylation and a transamination. Two possible routes for this conversion are known. In the route described in tyrosine biosynthesis I the decarboxylation occurs first, resulting in the intermediate 4-hydroxyphenylpyruvate, followed by a transamination to L-tyrosine. In the second route, described here, transamination occurs first, resulting in formation of L-arogenate, which is subsequently decarboxylated to L-tyrosine. While the first route has been confirmed in many microorganisms, including E.coli and yeast, some other bacteria, including cyanobacteria, as well as many plants, employ the arogenate route [PMID 4206476, 3298985]. The two routes have been reported to co-exist in many microorganisms. In addition, the 4-hydroxyphenylpyruvate route cannot be completely ruled out for plants based on these facts: 1) early studies detected prephenate dehydrogenase activity in mung bean shoots [PMID 4379953]. 2) the Arabidopsis arogenate dehydrogenase TyrAAT2 presents a weak prephenate dehydrogenase activity [PMID 12354106], even though the high Km for prephenate and low specific activity of prephenate dehydrogenase reaction indicates the reaction is unlikely physiologically significant. Two types of arogenate dehydrogenase are known, that utilze either NADP+ or NAD+. These two types are described by the pathways tyrosine biosynthesis II and tyrosine biosynthesis III, respectively. About This Pathway The two key reactions in this pathway are catalyzed by the enzymes prephenate aminotransferase and arogenate dehydrogenase, respectively. Arogenate is the branch-point and the immediate precursor for the synthesis of both tyrosine and phenylalanine. Arogenate dehydrogenase is the key enzyme channeling arogenate towards tyrosine synthesis. Its activity is strongly feedback inhibited by tyrosine. The Arabidopsis arogenate dehydrogenase [PMID 12354106], as well as the enzyme from the cyanobacterium Synechocystis sp. PCC 6803 [PMID 15171683], are strictly NADP-dependent (see tyrosine biosynthesis II). The enzymes from maize and the actinobacterium Actinoplanes missouriensis [PMID 2590341] are strictly NAD-dependent.
